Gut microbiome atlas model msp_0773: D-Glutamine and D-glutamate metabolism
Organism: unclassified Clostridiales Family XIII. Incertae Sedis (metagenomic species pangenome msp_0773)
3 reactions.
The model file names no subsystems; reactions are grouped by the subsystem or pathway that their identifiers have in BiGG, VMH, KEGG or MetaCyc, so a group may be only a fragment of its pathway.

- L-Glutamate ⇌ D-Glutamate in the cytosol. L-Glutamate racemase (EC 5.1.1.3), no gene assigned.
- ATP + D-Glutamate + UDP-N-acetylmuramoyl-L-alanine → ADP + Phosphate + H+ + UDP-N-acetylmuramoyl-L-alanyl-D-glutamate in the cytosol. UDP-N-acetylmuramoyl-L-alanine:D-glutamate ligase(ADP-forming) (EC 6.3.2.9), no gene assigned.
- ATP + L-Alanine + UDP-MurNAc → ADP + Phosphate + H+ + UDP-N-acetylmuramoyl-L-alanine in the cytosol. UDP-N-acetylmuramate:L-alanine ligase (ADP-forming) (EC 6.3.2.8), no gene assigned.